MapMan bin: Protein biosynthesis > organelle machinery > plastidial ribosome > large ribosomal subunit proteome > component psRPL11
Species: Malus domestica
Database: MapMan bin assignment (PLAZA 5.0)
Identifier: 17.7.2.1.9
Parent bin: Protein biosynthesis > organelle machinery > plastidial ribosome > large ribosomal subunit proteome

Genes assigned to this bin (2):
- MD14G1139900
- MD06G1123700
